Proteasomal Pup-dependent pathway in Actinomadura pelletieri DSM 43383

Class: Protein degradation. Proteins placed by automatic annotation (unreviewed entries).

Other members. Genes: prcB (BZB76_3993, A0A495QL95), prcA (BZB76_4087, A0A495QLE1), pup (BZB76_4084, A0A495QLF4), prcB (BZB76_4086, A0A495QLL7), pafA (BZB76_4088, A0A495QLN1)
